Pentose phosphate pathway in Pseudovibrio sp. (strain FO-BEG1)
Subsystem of Path2Models BMID000000140800, a genome-scale metabolic model of Pseudovibrio sp. (strain FO-BEG1). It holds 24 reactions and 25 genes.
The model assigns no subsystems; reactions are grouped by the KEGG pathway of their KEGG reaction, so a group may be only a fragment of its pathway. Arrows are two-way because the pipeline did not curate directions.

reaction | equation | compartment | EC | gene rule | PMID
D-fructose-1,6-bisphosphate D-glyceraldehyde-3-phosphate-lyase (glycerone-phosphate-forming) | D-fructofuranose 1,6-bisphosphate(4-) <-> D-glyceraldehyde 3-phosphate + glycerone phosphate | intracellular | 4.1.2.13 | PSE_1456 or PSE_2114 or PSE_2344 | -
2-dehydro-3-deoxy-D-gluconate-6-phosphate D-glyceraldehyde-3-phosphate-lyase | pyruvate + D-glyceraldehyde 3-phosphate <-> 2-dehydro-3-deoxy-6-phosphonato-D-gluconate(3-) | intracellular | 4.1.2.-, 4.1.2.14 | PSE_3907 or PSE_4147 | -
ATP:2-dehydro-3-deoxy-D-gluconate 6-phosphotransferase | H(+) + 2-dehydro-3-deoxy-6-phosphonato-D-gluconate(3-) + ADP <-> ATP + 2-dehydro-3-deoxy-D-gluconate | intracellular | 2.7.1.45 | PSE_3909 or PSE_5036 or PSE_p0137 | -
6-Phospho-D-gluconate hydro-lyase(2-dehydro-3-deoxy-6-phospho-D-gluconate-forming) | H2O + 2-dehydro-3-deoxy-6-phosphonato-D-gluconate(3-) <-> 6-phosphonatooxy-D-gluconate | intracellular | 4.2.1.12 | PSE_4146 | -
6-phospho-D-gluconate:NADP+ 2-oxidoreductase (decarboxylating) | CO(2) + D-ribulose 5-phosphate(2-) + NADPH <-> 6-phosphonatooxy-D-gluconate + NADP(+) | intracellular | 1.1.1.-, 1.1.1.44 | PSE_0476 | -
ATP:D-Gluconate 6-phosphotransferase | H(+) + 6-phosphonatooxy-D-gluconate + ADP <-> ATP + D-gluconate | intracellular | 2.7.1.12 | PSE_1922 | -
D-glucose-6-phosphate:NADP+ 1-oxidoreductase | H(+) + 6-O-phosphono-D-glucono-1,5-lactone + NADPH <-> NADP(+) + beta-D-glucose 6-phosphate(2-) | intracellular | 1.1.1.49 | PSE_4145 | -
alpha-D-Glucose 6-phosphate ketol-isomerase | alpha-D-glucose 6-phosphate(2-) <-> beta-D-glucose 6-phosphate(2-) | intracellular | 5.1.3.15, 5.3.1.9 | PSE_4148 | -
2-deoxy-D-ribose-5-phosphate acetaldehyde-lyase (D-glyceraldehyde-3-phosphate-forming) | D-glyceraldehyde 3-phosphate + acetaldehyde <-> 2-deoxy-D-ribofuranose 5-phosphate(2-) | intracellular | 4.1.2.4 | PSE_1042 | -
R02750 | H(+) + 2-deoxy-D-ribofuranose 5-phosphate(2-) + ADP <-> ATP + Deoxyribose | intracellular | 2.7.1.15 | PSE_2884 | -
2-deoxy-D-ribose 1-phosphate 1,5-phosphomutase | 2-deoxy-alpha-D-ribose 1-phosphate(2-) <-> 2-deoxy-D-ribofuranose 5-phosphate(2-) | intracellular | 5.4.2.7 | PSE_1044 | -
Sedoheptulose-7-phosphate:D-glyceraldehyde-3-phosphate glycolaldehyde transferase | sedoheptulose 7-phosphate(2-) + D-glyceraldehyde 3-phosphate <-> D-xylulose 5-phosphate(2-) + D-ribose 5-phosphate | intracellular | 2.2.1.1 | PSE_4696 | -
ATP:D-ribose-5-phosphate diphosphotransferase | H(+) + AMP + 5-phosphoribosyl diphosphate <-> ATP + D-ribose 5-phosphate | intracellular | 2.7.6.1 | PSE_4437 | -
D-Ribose 1,5-phosphomutase | alpha-D-ribose 1-phosphate(2-) <-> D-ribose 5-phosphate | intracellular | 5.4.2.2, 5.4.2.7 | PSE_1044 or PSE_2526 | -
ATP:D-ribose 5-phosphotransferase | H(+) + ADP + D-ribose 5-phosphate <-> ATP + beta-D-ribose | intracellular | 2.7.1.15 | PSE_2884 | -
D-ribose-5-phosphate aldose-ketose-isomerase | D-ribulose 5-phosphate(2-) <-> D-ribose 5-phosphate | intracellular | 5.3.1.20, 5.3.1.6 | PSE_2648 or PSE_5028 | -
D-Ribulose-5-phosphate 3-epimerase | D-xylulose 5-phosphate(2-) <-> D-ribulose 5-phosphate(2-) | intracellular | 5.1.3.1 | PSE_4036 | -
D-Fructose 6-phosphate:D-glyceraldehyde-3-phosphate glycolaldehyde transferase | D-xylulose 5-phosphate(2-) + D-erythrose 4-phosphate(2-) <-> D-glyceraldehyde 3-phosphate + beta-D-fructofuranose 6-phosphate(2-) | intracellular | 2.2.1.1 | PSE_4696 | -
sedoheptulose-7-phosphate:D-glyceraldehyde-3-phosphate glyceronetransferase | D-erythrose 4-phosphate(2-) + beta-D-fructofuranose 6-phosphate(2-) <-> sedoheptulose 7-phosphate(2-) + D-glyceraldehyde 3-phosphate | intracellular | 2.2.1.2 | PSE_0628 | -
D-Fructose-1,6-bisphosphate 1-phosphohydrolase | H2O + D-fructofuranose 1,6-bisphosphate(4-) <-> beta-D-fructofuranose 6-phosphate(2-) + phosphate | intracellular | 3.1.3.11 | PSE_3532 | -
alpha-D-Glucose 6-phosphate ketol-isomerase | beta-D-fructofuranose 6-phosphate(2-) <-> alpha-D-glucose 6-phosphate(2-) | intracellular | 5.3.1.9 | PSE_4148 | -
ATP:D-fructose-6-phosphate 1-phosphotransferase | H(+) + D-fructofuranose 1,6-bisphosphate(4-) + ADP <-> ATP + beta-D-fructofuranose 6-phosphate(2-) | intracellular | 2.7.1.11 | PSE_3532 | -
ADP:D-fructose-6-phosphate 1-phosphotransferase | H(+) + AMP + D-fructofuranose 1,6-bisphosphate(4-) <-> ADP + beta-D-fructofuranose 6-phosphate(2-) | intracellular | 2.7.1.146 | PSE_3532 | -
ATP:ribose-1,5-bisphosphate phosphotransferase | 5-phosphoribosyl diphosphate + ADP <-> ATP + alpha-D-ribose 1,5-bisphosphate | intracellular | 2.7.4.23 | PSE_4858 | -